Thiamine diphosphate biosynthesis in Thermaerobacter subterraneus DSM 13965

Class: Cofactor biosynthesis. Proteins placed by automatic annotation (unreviewed entries).

Sub-pathway: 4-methyl-5-(2-phosphoethyl)-thiazole from 5-(2-hydroxyethyl)-4-methylthiazole
Step 1 of 1: hydroxyethylthiazole kinase (EC 2.7.1.50). Genes: thiM (ThesuDRAFT_00942, K6PQI2)
  5-(2-hydroxyethyl)-4-methylthiazole + ATP = 4-methyl-5-(2-phosphooxyethyl)-thiazole + ADP + H(+) [RHEA:24212]

Sub-pathway: thiamine phosphate from 4-amino-2-methyl-5-diphosphomethylpyrimidine and 4-methyl-5-(2-phosphoethyl)-thiazole
Step 1 of 1: thiamine phosphate synthase (EC 2.5.1.3). Genes: thiE (ThesuDRAFT_00941, K6QEE8)
  4-methyl-5-(2-phosphooxyethyl)-thiazole + 4-amino-2-methyl-5-(diphosphooxymethyl)pyrimidine + H(+) = thiamine phosphate + diphosphate [RHEA:22328]
  2-(2-carboxy-4-methylthiazol-5-yl)ethyl phosphate + 4-amino-2-methyl-5-(diphosphooxymethyl)pyrimidine + 2 H(+) = thiamine phosphate + CO2 + diphosphate [RHEA:47848]
  2-[(2R,5Z)-2-carboxy-4-methylthiazol-5(2H)-ylidene]ethyl phosphate + 4-amino-2-methyl-5-(diphosphooxymethyl)pyrimidine + 2 H(+) = thiamine phosphate + CO2 + diphosphate [RHEA:47844]
Step 1 of 1: thiamine phosphate synthase (EC 2.5.1.3). Genes: thiE (ThesuDRAFT_00917, K6Q2E7)
  2-[(2R,5Z)-2-carboxy-4-methylthiazol-5(2H)-ylidene]ethyl phosphate + 4-amino-2-methyl-5-(diphosphooxymethyl)pyrimidine + 2 H(+) = thiamine phosphate + CO2 + diphosphate [RHEA:47844]
  2-(2-carboxy-4-methylthiazol-5-yl)ethyl phosphate + 4-amino-2-methyl-5-(diphosphooxymethyl)pyrimidine + 2 H(+) = thiamine phosphate + CO2 + diphosphate [RHEA:47848]
  4-methyl-5-(2-phosphooxyethyl)-thiazole + 4-amino-2-methyl-5-(diphosphooxymethyl)pyrimidine + H(+) = thiamine phosphate + diphosphate [RHEA:22328]

Not placed at a step:
Member: tRNA uracil 4-sulfurtransferase (EC 2.8.1.4). Genes: thiI (ThesuDRAFT_01596, K6QFL7)
  [ThiI sulfur-carrier protein]-S-sulfanyl-L-cysteine + a uridine in tRNA + 2 reduced [2Fe-2S]-[ferredoxin] + ATP + H(+) = [ThiI sulfur-carrier protein]-L-cysteine + a 4-thiouridine in tRNA + 2 oxidized [2Fe-2S]-[ferredoxin] + AMP + diphosphate [RHEA:24176]
  [ThiS sulfur-carrier protein]-C-terminal Gly-Gly-AMP + S-sulfanyl-L-cysteinyl-[cysteine desulfurase] + AH2 = [ThiS sulfur-carrier protein]-C-terminal-Gly-aminoethanethioate + L-cysteinyl-[cysteine desulfurase] + A + AMP + 2 H(+) [RHEA:43340]
Member: thiazole synthase (EC 2.8.1.10). Genes: thiG (ThesuDRAFT_00916, K6Q1X1)
  [ThiS sulfur-carrier protein]-C-terminal-Gly-aminoethanethioate + 2-iminoacetate + 1-deoxy-D-xylulose 5-phosphate = [ThiS sulfur-carrier protein]-C-terminal Gly-Gly + 2-[(2R,5Z)-2-carboxy-4-methylthiazol-5(2H)-ylidene]ethyl phosphate + 2 H2O + H(+) [RHEA:26297]
Member: aminopyrimidine aminohydrolase (EC 3.5.99.2). Genes: ThesuDRAFT_01552 (K6PS56)
  4-amino-5-aminomethyl-2-methylpyrimidine + H2O = 4-amino-5-hydroxymethyl-2-methylpyrimidine + NH4(+) [RHEA:31799]
  thiamine + H2O = 5-(2-hydroxyethyl)-4-methylthiazole + 4-amino-5-hydroxymethyl-2-methylpyrimidine + H(+) [RHEA:17509]
